Protein modification > targeting peptide maturation > endomembrane system > site-1 protease (S1P)
Lotus japonicus, MapMan bin assignment (MapMan store resource 543)

Identifier: 18.11.1.2
Parent bin: Protein modification > targeting peptide maturation > endomembrane system

Genes assigned to this bin (1):
- lotjagi2g1v0217500
